MapMan bin: RNA processing > pre-mRNA splicing > U2-type-intron-specific major spliceosome > U5 small nuclear ribonucleoprotein particle (snRNP) > protein factor (PRPF6/PRP1/STA1)
Species: Lonicera japonica
Database: MapMan bin assignment (PLAZA 5.0)
Identifier: 16.2.1.4.5
Parent bin: RNA processing > pre-mRNA splicing > U2-type-intron-specific major spliceosome > U5 small nuclear ribonucleoprotein particle (snRNP)

Genes assigned to this bin (1):
- Lj8P113T26
